Pathway: Butanoate metabolism - Rickettsia rhipicephali
KEGG pathway rre00650
Organism: Rickettsia rhipicephali (Prokaryotes > Bacteria > Alphaproteobacteria > Rickettsia)
The steps and any description are KEGG's general ones. This genome's genes are matched to them by orthology.
Class: Metabolism > Carbohydrate metabolism

## Reactions
* Acetoacetate <=> (R)-3-Hydroxybutanoate. (R)-3-Hydroxybutanoate + NAD+ <=> Acetoacetate + NADH + H+ (R01361, EC 1.1.1.30). Catalysed by 3-hydroxybutyrate dehydrogenase: MCC_00235.
* Succinate <=> Fumarate. Quinone + Succinate <=> Hydroquinone + Fumarate (R02164, EC 1.3.5.1). Catalysed by succinate dehydrogenase flavoprotein subunit: sdhA (MCC_01495); succinate dehydrogenase iron-sulfur subunit: sdhB (MCC_00925); succinate dehydrogenase cytochrome b subunit: MCC_01485; succinate dehydrogenase membrane anchor subunit: MCC_01490.
* (R)-3-Hydroxybutanoyl-CoA <=> Poly-beta-hydroxybutyrate. n (R)-3-Hydroxybutanoyl-CoA <=> Poly-beta-hydroxybutyrate + n CoA (R04254, EC 2.3.1.304). Catalysed by poly[(R)-3-hydroxyalkanoate] polymerase subunit PhaC: MCC_06865.
